Organism: Populus trichocarpa
Source: MapMan bin assignment (PLAZA 5.0)

Genes assigned to this bin (7):
LOC112325957, LOC18094264, LOC7493223, Potri.001G045500, Potri.001G045800, Potri.001G046100, Potri.001G046400

MapMan bin: Cell wall organisation > lignin > monolignol biosynthesis > cinnamoyl-CoA reductase (CCR)
Identifier: 21.6.1.5
Parent bin: Cell wall organisation > lignin > monolignol biosynthesis
